Path2Models BMID000000141186: Fatty acid elongation
Organism: Listeria innocua serovar 6a (strain CLIP 11262)
1 reaction and 1 gene.
The model assigns no subsystems; reactions are grouped by the KEGG pathway of their KEGG reaction, so a group may be only a fragment of its pathway. Arrows are two-way because the pipeline did not curate directions.

1. butanoyl-CoA:acetyl-CoA C-butanoyltransferase, EC 2.3.1.155, 2.3.1.16, 2.3.1.9
   CoA + 3-oxohexanoyl-CoA <-> acetyl-CoA(4-) + butanoyl-CoA  (intracellular)
   Genes: LIN_RS07410 [lin1453]